# Acot10
Organism: Mus musculus (translated from human by orthology)
Evidence: text mining, prediction, high-throughput screens or automatic expansion of pathway diagrams; not curated as such by hand
Identifier: Q32MW3
Protein name: Acyl-coenzyme A thioesterase 10, mitochondrial

Text-mined or predicted regulation:
- Transcription factors without a cited paper, each regulates transcription of Acot10: Ctcf, E2f4, Foxa1, Gata3, Hnf4a, Stat1, Tfap2c [PAZAR, DoRothEA confidence D]; Nfyb, Satb1, Zzz3 [ReMap, DoRothEA confidence D]